Organism: Solanum lycopersicum
Source: MapMan bin assignment (MapMan store resource 539)

Pantothenate (2):
LOC101260172, LOC101263146

Pantothenate kinase (2):
LOC101251764, LOC778322

Phosphopantothenoylcysteine synthetase (3):
- LOC101254283 (phosphopantothenate--cysteine ligase 2)
- Solyc04g072480
- Solyc10g011840

Phosphopantothenoylcysteine decarboxylase (2):
LOC101260558 LOC101268263

Phosphopantetheine adenylyl transferase (1):
LOC101267963

Kinase (1):
- LOC101256544 (dephospho-CoA kinase)

MapMan bin: Coenzyme metabolism > coenzyme A biosynthesis
Identifier: 7.4
Parent bin: Coenzyme metabolism
Child terms with annotated genes: Coenzyme metabolism > coenzyme A biosynthesis > pantothenate biosynthesis (2); Coenzyme metabolism > coenzyme A biosynthesis > pantothenate kinase (2); Coenzyme metabolism > coenzyme A biosynthesis > phosphopantothenoylcysteine synthetase (3); Coenzyme metabolism > coenzyme A biosynthesis > phosphopantothenoylcysteine decarboxylase (2); Coenzyme metabolism > coenzyme A biosynthesis > phosphopantetheine adenylyl transferase (1); Coenzyme metabolism > coenzyme A biosynthesis > dephospho-coenzyme A kinase (1)
